Glycerolipid metabolism - Bifidobacterium adolescentis ATCC 15703
KEGG pathway bad00561
Organism: Bifidobacterium adolescentis ATCC 15703 (Prokaryotes > Bacteria > Actinomycetota > Bifidobacterium)
Derived from the reference map by orthology, which does not show that the pathway is active here.
Class: Metabolism > Lipid metabolism

Reactions:
1-Acyl-sn-glycerol 3-phosphate => Phosphatidate. Phosphatidate + CoA <=> 1-Acyl-sn-glycerol 3-phosphate + Acyl-CoA (R02241, EC 2.3.1.51). Catalysed by 1-acyl-sn-glycerol-3-phosphate acyltransferase: BAD_1015.
sn-Glycerol 3-phosphate => Glycerol. sn-Glycerol 3-phosphate + H2O <=> Glycerol + Orthophosphate (R00841, EC 3.1.3.21). Catalysed by glycerol-1-phosphatase: BAD_0912.
Digalactosyl-diacylglycerol => 1,2-Diacyl-3-beta-D-galactosyl-sn-glycerol. Digalactosyl-diacylglycerol + H2O <=> 1,2-Diacyl-3-beta-D-galactosyl-sn-glycerol + D-Galactose (R04470, EC 3.2.1.22). Catalysed by alpha-galactosidase: aga (BAD_1576), BAD_1528, BAD_1525.
D-Glycerate => 2-Phospho-D-glycerate. D-Glycerate + ATP <=> 2-Phospho-D-glycerate + ADP (R08572, EC 2.7.1.165). Catalysed by glycerate 2-kinase: glxK (BAD_1196).
